A KEGG organism pathway
Organism: Sturnira hondurensis (Eukaryotes > Animals > Mammals > Chiroptera)
Projected from a reference pathway through KEGG orthologs, so not all of it need apply to this organism.

Interactions and regulation (reference wiring, genes placed by orthology)
  KL inhibits INSR and IRS1/IRS2/IRS4.
  INSR activates IRS1/IRS2/IRS4.
  IRS1/IRS2/IRS4 activates PIK3CD group (PIK3CD, PIK3CB, PIK3R2, PIK3R3, PIK3R1, 118995662 [PIK3CA_B_D]).
  PIK3CD group activates Phosphatidylinositol-3,4,5-trisphosphate.
  Phosphatidylinositol-3,4,5-trisphosphate activates AKT2/AKT1/AKT3.
  AKT2/AKT1/AKT3 activates ADCY1 group (ADCY1, ADCY2, ADCY3, ADCY4, ADCY5, ADCY6, ADCY7, ADCY8, ADCY9).
  AKT2/AKT1/AKT3 activates MTOR/RPTOR by phosphorylation.
  AKT2/AKT1/AKT3 inhibits the complex of TSC2 + TSC1.
  AKT2/AKT1/AKT3 inhibits FOXO1/FOXO3 by phosphorylation.
  ADCY1 group activates 3',5'-Cyclic AMP.
  3',5'-Cyclic AMP activates PRKACA/PRKACB.
  PRKACA/PRKACB inhibits FOXO1/FOXO3 by phosphorylation.
  PRKACA/PRKACB induces expression of EHMT1/EHMT2.
  FOXO1/FOXO3 induces expression of SOD2, CAT/118982193 [katE] and ATG5.
  The complex of TSC2 + TSC1 inhibits RHEB.
  RHEB activates MTOR/RPTOR.
  MTOR/RPTOR activates RPS6KB2/RPS6KB1 by phosphorylation.
  MTOR/RPTOR inhibits the complex of ULK1 + RB1CC1 + ATG13 + ATG101 and EIF4EBP1 by phosphorylation.
  EIF4EBP1 inhibits EIF4E group (EIF4E, EIF4E2, EIF4E1B, 118986778 [EIF4E]).
  INS activates INSR.
  IGF1 activates IGF1R.
  IGF1R activates HRAS/KRAS/NRAS.
  HRAS/KRAS/NRAS activates PIK3CD group.
  KL inhibits IGF1R.
  Sirolimus activates MTOR/RPTOR.
  ADIPOQ activates ADIPOR2/ADIPOR1.
  ADIPOR2/ADIPOR1 activates APPL1.
  APPL1 activates Calcium cation.
  Calcium cation activates CAMKK2.
  CAMKK2 activates PRKAA2 group (PRKAA2, PRKAA1, PRKAB2, PRKAB1, PRKAG3, PRKAG2, PRKAG1) and CAMK4 by phosphorylation.
  PRKAA2 group activates the complex of TSC2 + TSC1 by phosphorylation.
  PRKAA2 group activates NAD+.
  PRKAA2 group inhibits MTOR/RPTOR.
  PRKAA2 group activates FOXO1/FOXO3.
  NAD+ activates SIRT1.
  SIRT1 activates PPARGC1A and FOXO1/FOXO3.
  SIRT1 inhibits TP53, NFKB1/RELA and PPARG.
  CAMK4 indirectly induces expression of PPARGC1A.
  Metformin indirectly activates PRKAA2 group.
  Metformin indirectly inhibits MTOR/RPTOR.
  AMP indirectly activates STK11.
  STK11 activates PRKAA2 group by phosphorylation.
  TP53 induces expression of SESN3/SESN1/SESN2.
  SESN3/SESN1/SESN2 activates PRKAA2 group.
  Resveratrol indirectly activates SIRT1.

Genes
  PIK3CD (118986375): phosphatidylinositol 4,5-bisphosphate 3-kinase catalytic subunit delta isoform isoform X1 [K00922; EC 2.7.1.153]
  118995662: phosphatidylinositol-4,5-bisphosphate 3-kinase catalytic subunit alpha/beta/delta [K00922; EC 2.7.1.153]
  PIK3CB (118997522): phosphatidylinositol 4,5-bisphosphate 3-kinase catalytic subunit beta isoform isoform X1 [K00922; EC 2.7.1.153]
  NFKB1 (118979949): nuclear factor NF-kappa-B p105 subunit isoform X1 [K02580]
  PIK3R2 (118975178): phosphatidylinositol 3-kinase regulatory subunit beta [K02649]
  PIK3R3 (118982454): phosphatidylinositol 3-kinase regulatory subunit gamma isoform X1 [K02649]
  PIK3R1 (118998595): phosphatidylinositol 3-kinase regulatory subunit alpha isoform X1 [K02649]
  HRAS (118982230): GTPase HRas isoform X1 [K02833]
  EIF4E (118982180): translation initiation factor 4E [K03259]
  118986778: translation initiation factor 4E [K03259]
  EIF4E2 (118999144): translation initiation factor 4E [K03259]
  EIF4E1B (118999767): translation initiation factor 4E [K03259]
  118982193: catalase isozyme 1 [K03781; EC 1.11.1.6]
  CAT (118983164): catalase [K03781; EC 1.11.1.6]
  PRKACA (118984085): cAMP-dependent protein kinase catalytic subunit alpha [K04345; EC 2.7.11.11]
  PRKACB (118997372): cAMP-dependent protein kinase catalytic subunit beta isoform X1 [K04345; EC 2.7.11.11]
  ATF4 (119002317): cyclic AMP-dependent transcription factor ATF-4 [K04374]
  ATF2 (118985682): cyclic AMP-dependent transcription factor ATF-2 isoform X1 [K04450]
  TP53 (118974748): cellular tumor antigen p53 [K04451]
  AKT2 (118988089): RAC-beta serine/threonine-protein kinase [K04456; EC 2.7.11.1]
  AKT1 (118988441): RAC-alpha serine/threonine-protein kinase [K04456; EC 2.7.11.1]
  AKT3 (119003271): RAC-gamma serine/threonine-protein kinase [K04456; EC 2.7.11.1]
  INS (118988340): insulin [K04526]
  INSR (118987715): insulin receptor isoform X1 [K04527; EC 2.7.10.1]
  SOD2 (118994904): superoxide dismutase, Fe-Mn family [K04564; EC 1.15.1.1]
  RPS6KB2 (118991818): ribosomal protein S6 kinase beta-2 [K04688; EC 2.7.11.1]
  RPS6KB1 (119003484): ribosomal protein S6 kinase beta-1 isoform X1 [K04688; EC 2.7.11.1]
  RELA (118991736): transcription factor p65 [K04735]
  IGF1R (118992013): insulin-like growth factor 1 receptor isoform X1 [K05087; EC 2.7.10.1]
  IGF1 (119002367): insulin-like growth factor I isoform X1 [K05459]
  CAMK4 (118977337): calcium/calmodulin-dependent protein kinase type IV [K05869; EC 2.7.11.17]
  CREB1 (118985184): cyclic AMP-responsive element-binding protein 1 isoform X1 [K05870]
  IRS2 (118981568): insulin receptor substrate 2 [K07187]
  PRKAA2 (118984947): 5'-AMP-activated protein kinase catalytic subunit alpha-2 [K07198; EC 2.7.11.31]
  PRKAA1 (118998800): 5'-AMP-activated protein kinase catalytic subunit alpha-1 isoform X1 [K07198; EC 2.7.11.31]
  PRKAB2 (118983418): 5'-AMP-activated protein kinase, regulatory beta subunit [K07199]
  PRKAB1 (118991164): 5'-AMP-activated protein kinase, regulatory beta subunit [K07199]
  PRKAG3 (118975442): 5'-AMP-activated protein kinase, regulatory gamma subunit [K07200]
  PRKAG2 (118975505): 5'-AMP-activated protein kinase, regulatory gamma subunit [K07200]
  PRKAG1 (118976515): 5'-AMP-activated protein kinase, regulatory gamma subunit [K07200]
  FOXO1 (118994827): forkhead box protein O1 [K07201]
  PPARGC1A (118986165): alpha peroxisome proliferator-activated receptor gamma coactivator 1-alpha [K07202]
  MTOR (118986352): serine/threonine-protein kinase mTOR [K07203; EC 2.7.11.1]
  RPTOR (119002425): regulatory associated protein of mTOR [K07204]
  EIF4EBP1 (118993169): eukaryotic translation initiation factor 4E binding protein 1 [K07205]
  TSC1 (118980068): tuberous sclerosis 1 [K07206]
  TSC2 (118978897): tuberin isoform X1 [K07207]
  RHEB (118975504): GTP-binding protein Rheb [K07208]
  ADIPOQ (118979766): adiponectin [K07296]
  ADIPOR2 (118999989): adiponectin receptor [K07297]
  ADIPOR1 (119003930): adiponectin receptor [K07297]
  STK11 (118984411): serine/threonine-protein kinase STK11 isoform X1 [K07298; EC 2.7.11.1]
  CAMKK2 (118991080): calcium/calmodulin-dependent protein kinase kinase 2 isoform X1 [K07359; EC 2.7.11.17]
  KRAS (118978497): GTPase KRas isoform X1 [K07827]
  NRAS (118981977): GTPase NRas [K07828]
  ADCY1 (118983483): adenylate cyclase type 1 isoform X1 [K08041; EC 4.6.1.1]
  ADCY2 (118998674): adenylate cyclase type 2 isoform X1 [K08042; EC 4.6.1.1]
  ADCY3 (119001392): adenylate cyclase type 3 isoform X1 [K08043; EC 4.6.1.1]
  ADCY4 (118980863): adenylate cyclase type 4 isoform X1 [K08044; EC 4.6.1.1]
  ADCY5 (118990736): adenylate cyclase type 5 isoform X1 [K08045; EC 4.6.1.1]
  ADCY6 (118976509): adenylate cyclase type 6 [K08046; EC 4.6.1.1]
  ADCY7 (119001137): adenylate cyclase type 7 isoform X1 [K08047; EC 4.6.1.1]
  ADCY8 (118988683): adenylate cyclase type 8 isoform X1 [K08048; EC 4.6.1.1]
  ADCY9 (118975805): adenylate cyclase type 9 [K08049; EC 4.6.1.1]
  ATG13 (118974515): autophagy-related protein 13 [K08331]
  ATG5 (119000130): autophagy-related protein 5 [K08339]
  PPARG (118990275): peroxisome proliferator-activated receptor gamma isoform X1 [K08530]
  APPL1 (118983367): DCC-interacting protein 13-alpha isoform X1 [K08733]
  CREB5 (118983579): cyclic AMP-responsive element-binding protein 5 [K09047]
  CREB3L1 (118974492): cyclic AMP-responsive element-binding protein 3-like protein 1 isoform X1 [K09048]
  CREB3 (118979891): cyclic AMP-responsive element-binding protein 3 isoform X1 [K09048]
  CREB3L3 (118984506): cyclic AMP-responsive element-binding protein 3-like protein 3 isoform X1 [K09048]
  CREB3L2 (118989103): cyclic AMP-responsive element-binding protein 3-like protein 2 [K09048]
  CREB3L4 (118990202): cyclic AMP-responsive element-binding protein 3-like protein 4 [K09048]
  ATF6B (118991453): cyclic AMP-dependent transcription factor ATF-6 beta isoform X1 [K09049]
  FOXO3 (119000151): forkhead box protein O3 [K09408]
  SESN3 (118975705): sestrin 1/3 [K10141]
  SESN1 (119000154): sestrin 1/3 [K10141]
  SIRT1 (118998482): NAD-dependent protein deacetylase sirtuin-1 isoform X1 [K11411; EC 2.3.1.286]
  EHMT1 (118980361): histone-lysine N-methyltransferase EHMT1 isoform X1 [K11420; EC 2.1.1.355]
  EHMT2 (118987556): histone-lysine N-methyltransferase EHMT2 isoform X1 [K11420; EC 2.1.1.355]
  KL (118994851): klotho [K14756; EC 3.2.1.31]
  IRS1 (118975374): insulin receptor substrate 1 [K16172]
  IRS4 (118984183): insulin receptor substrate 4 [K17446]
  RB1CC1 (118981841): RB1-inducible coiled-coil protein 1 isoform X1 [K17589]
  ATG101 (118976485): autophagy-related protein 101 [K19730]
  SESN2 (118994545): sestrin 2 [K20394]
  ULK1 (118990988): serine/threonine-protein kinase ULK1 [K21357; EC 2.7.11.1]

Name of this pathway: Longevity regulating pathway - Sturnira hondurensis
KEGG pathway shon04211
Class: Organismal Systems > Aging
